One subsystem of AGORA2 Bifidobacterium animalis subsp animalis ATCC 27672, a genome-scale metabolic model of Bifidobacterium animalis subsp animalis ATCC 27672, version 2.01: 6 reactions and 5 genes.

- chorismate + L-glutamine => anthranilate + L-glutamate + H+ + Pyruvate in the cytosol. anthranilate synthase (EC 4.1.3.27), encoded by BAAA27672_RS03430 and BAAA27672_RS00565. MetaNetX MNXR32743.
- anthranilate + 5-Phospho-alpha-D-ribose 1-diphosphate => Diphosphate + N-(5-Phospho-D-ribosyl)anthranilate in the cytosol. anthranilate phosphoribosyltransferase (EC 2.4.2.18), encoded by BAAA27672_RS04995. MetaNetX MNXR68365.
- chorismate + Ammonium => anthranilate + H2O + H+ + Pyruvate in the cytosol. anthranilate synthase 2 (EC 4.1.3.27), encoded by BAAA27672_RS00565 and BAAA27672_RS03430. MetaNetX MNXR81688.
- C-(3-Indolyl)-glycerol 3-phosphate + L-serine => Glyceraldehyde 3-phosphate + H2O + L-tryptophan in the cytosol. tryptophan synthase (indoleglycerol phosphate) (EC 4.2.1.20), encoded by BAAA27672_RS03455 and BAAA27672_RS03460. MetaNetX MNXR7565.
- C-(3-Indolyl)-glycerol 3-phosphate <=> Glyceraldehyde 3-phosphate + Indole in the cytosol. (1S,2R)-1-C-(indol-3-yl)glycerol 3-phosphate (EC 4.2.1.20), encoded by BAAA27672_RS03460 and BAAA27672_RS03455. MetaNetX MNXR9546.
- Indole + L-serine => H2O + L-tryptophan in the cytosol. tryptophan synthase (indole) (EC 4.2.1.122, 4.2.1.20), encoded by BAAA27672_RS03455 and BAAA27672_RS03460.

Subsystem: Tryptophan metabolism